Organism: Flavobacterium franklandianum. Proteins placed by automatic annotation (unreviewed entries).

Other members. Genes: FNW17_04355 (A0A553CR43)

Pathway: UDP-alpha-D-xylose biosynthesis (nucleotide-sugar biosynthesis) in Flavobacterium franklandianum.
